Organism: Mangrovihabitans endophyticus. Proteins placed by automatic annotation (unreviewed entries).

Sub-pathway: AMP from ADP
Step 1 of 1: adenylate kinase (EC 2.7.4.3). Genes: adk (GCM10012284_28360, A0A8J3BYL4), adk (GCM10012284_56620, A0A8J3C6A2)
  AMP + ATP = 2 ADP [RHEA:12973]

Sub-pathway: AMP from adenine
Step 1 of 1: adenine phosphoribosyltransferase (EC 2.4.2.7). Genes: apt (GCM10012284_19910, A0A8J3FMP5)
  AMP + diphosphate = 5-phospho-alpha-D-ribose 1-diphosphate + adenine [RHEA:16609]

Pathway: AMP biosynthesis via salvage pathway (purine metabolism) in Mangrovihabitans endophyticus.
